Organism: Digitaria exilis
Source: MapMan bin assignment (PLAZA 5.0)

P-coumarate:CoA ligase (9):
Dexi1A01G0006230, Dexi1A01G0024090, Dexi1B01G0005980, Dexi1B01G0023140, Dexi6A01G0009190, Dexi6A01G0015080, Dexi6A01G0015110, Dexi6B01G0007920, Dexi6B01G0013390

MapMan bin: Coenzyme metabolism > prenylquinone biosynthesis > 4-hydroxybenzoate biosynthesis
Identifier: 7.8.1
Parent bin: Coenzyme metabolism > prenylquinone biosynthesis
Child terms with annotated genes: Coenzyme metabolism > prenylquinone biosynthesis > 4-hydroxybenzoate biosynthesis > p-coumarate:CoA ligase (4CL) (9)
